A6I0E7
Organism: Rattus norvegicus (translated from human by orthology)
Modification: phosphorylation
Evidence: text mining, prediction, high-throughput screens or automatic expansion of pathway diagrams; not curated as such by hand; the effect may be indirect

Proteins and sites reported downstream:
1. Nfe2l2: Ser40 [Sparser; PMID 30504707]
2. Nfkbia: Tyr42 [REACH; PMID 21674813]
3. Stat3: Tyr705 [REACH, Sparser; PMID 23109669, 23123407, 23693126, 24931163]; Ser727 [BEL-Large-Corpus; PMID 10660304]
4. Th: Ser31 [Sparser; PMID 30209240]; Ser62 [Sparser; PMID 30209240]